Organism: Achromobacter insuavis. Proteins placed by automatic annotation (unreviewed entries).

Member: molybdopterin synthase (EC 2.8.1.12). Genes: LMG26845_01954 (A0A6J4ZPY3)
  2 [molybdopterin-synthase sulfur-carrier protein]-C-terminal-Gly-aminoethanethioate + cyclic pyranopterin phosphate + H2O = molybdopterin + 2 [molybdopterin-synthase sulfur-carrier protein]-C-terminal Gly-Gly + 2 H(+) [RHEA:26333]
Member: molybdopterin adenylyltransferase (EC 2.7.7.75). Genes: mog (LMG26845_01562, A0A6J4ZNL1)
  molybdopterin + ATP + H(+) = adenylyl-molybdopterin + diphosphate [RHEA:31331]
Member: molybdopterin molybdotransferase (EC 2.10.1.1). Genes: moeA (LMG26845_01956, A0A6J4ZQG8)
  adenylyl-molybdopterin + molybdate = Mo-molybdopterin + AMP + H(+) [RHEA:35047]
Member: GTP 3',8-cyclase (EC 4.1.99.22). Genes: moaA_2 (LMG26845_04466, A0A6J5AZ38), moaA_1 (LMG26845_01958, A0A6J5HI59)
  GTP + AH2 + S-adenosyl-L-methionine = (8S)-3',8-cyclo-7,8-dihydroguanosine 5'-triphosphate + 5'-deoxyadenosine + L-methionine + A + H(+) [RHEA:49576]
Member: cyclic pyranopterin monophosphate synthase (EC 4.6.1.17). Genes: moaC (LMG26845_01952, A0A6J5HK98)
  (8S)-3',8-cyclo-7,8-dihydroguanosine 5'-triphosphate = cyclic pyranopterin phosphate + diphosphate [RHEA:49580]
Other members. Genes: moaD (LMG26845_01953, A0A6J4ZQE7), moaB (LMG26845_01955, A0A6J4ZYB1)

Pathway: molybdopterin biosynthesis (cofactor biosynthesis) in Achromobacter insuavis.
